triacylglycerol degradation

Organism: Arabidopsis halleri
Source: AhalleriCyc enzyme list, placed on PMN pathways by enzyme name (computationally predicted pathway/genome database)

Steps:
1. a triacyl-sn-glycerol + H2O => a 1,2-diacyl-sn-glycerol + a fatty acid + H+ (EC 3.1.1.34, 3.1.1.3; TRIACYLGLYCEROL-LIPASE-RXN)
   enzyme: TGL1, encoded by Ah6G20190, Ah6G21670, Ah6G24050, Ah6G44160, Ah3G19470, Ah7G27640, Ah1G11750, Ah2G22280, Ah8G34490, Ah6G36320, Ah2G22590, Ah4G03740, Ah2G24790, Ah4G05270, Ah2G25160, Ah2G25860, Ah2G27600, Ah2G27610, Ah2G27620, Ah2G27630, Ah2G27640, Ah1G21330, Ah1G05730, Ah7G11840, Ah1G05750, Ah6G24520, Ah1G23200, Ah1G23210, Ah1G23220, Ah1G23230, Ah4G15150, Ah1G06870, Ah4G15250, Ah4G15560, Ah1G07070, Ah7G14090, Ah3G03990, Ah4G16860, Ah4G17000, Ah7G23750, Ah5G03320, Ah4G34270, Ah7G26600, Ah2U02270, Ah7G27530, Ah7G27570, Ah1G34180, Ah1G34190, Ah1G35040, Ah4G31350, Ah4G31720, Ah7G33610, Ah1G38620, Ah1G39200, Ah3G08340, Ah7G36630, Ah7G36670, Ah5G03330, Ah1G43980, Ah7G42820, Ah1G49940, Ah8G02510, Ah8G02860, Ah3G16890, Ah6G15350, Ah5G19630, Ah3G17490, Ah5G23000, Ah8G08080, Ah5G27820, Ah8G13910, Ah6G03510, Ah6G03780, Ah8G20480, Ah6G09230, Ah6G09880, Ah3G32540, Ah2G07830, Ah2G07950, Ah2G08000, Ah2G09780, Ah6G15240, Ah6G15300, Ah6G15310, Ah3G37190, Ah6G17040
   enzyme: TriacylGlycerol Lipase, encoded by Ah1G53210, Ah3G16690, Ah3G16720, Ah3G16730, Ah1G53200, Ah1G53220
2. a 1,2-diacyl-sn-glycerol + H2O => a 2-acylglycerol + a fatty acid + H+ (EC 3.1.1.116, 3.1.1.79, 3.1.1.34; RXN-1602)
   no enzyme is linked to this step in the database
3. a 2-acylglycerol + H2O => glycerol + a fatty acid + H+ (EC 3.1.1.23, 3.1.1.79; RXN-7952)
   enzyme: 2-monoacylglycerol acylhydrolase, encoded by Ah6G23470, Ah3G43430, Ah2G23700, Ah1G15850, Ah2G30580, Ah1G21230, Ah1G06330, Ah7G24250

Genes (100): Ah6G20190, Ah6G21670, Ah6G24050, Ah6G44160, Ah3G19470, Ah7G27640, Ah1G11750, Ah2G22280, Ah8G34490, Ah6G36320, Ah2G22590, Ah4G03740, Ah2G24790, Ah4G05270, Ah2G25160, Ah2G25860, Ah2G27600, Ah2G27610, Ah2G27620, Ah2G27630, Ah2G27640, Ah1G21330, Ah1G05730, Ah7G11840, Ah1G05750, Ah6G24520, Ah1G23200, Ah1G23210, Ah1G23220, Ah1G23230, Ah4G15150, Ah1G06870, Ah4G15250, Ah4G15560, Ah1G07070, Ah7G14090, Ah3G03990, Ah1G53210, Ah4G16860, Ah4G17000, Ah7G23750, Ah5G03320, Ah4G34270, Ah7G26600, Ah2U02270, Ah7G27530, Ah7G27570, Ah1G34180, Ah1G34190, Ah1G35040, Ah4G31350, Ah4G31720, Ah7G33610, Ah1G38620, Ah1G39200, Ah3G08340, Ah7G36630, Ah7G36670, Ah5G03330, Ah1G43980, Ah7G42820, Ah1G49940, Ah8G02510, Ah3G16690, Ah3G16720, Ah3G16730, Ah8G02860, Ah3G16890, Ah6G15350, Ah5G19630, Ah3G17490, Ah5G23000, Ah8G08080, Ah1G53200, Ah1G53220, Ah5G27820, Ah8G13910, Ah6G03510, Ah6G03780, Ah8G20480, Ah6G09230, Ah6G09880, Ah3G32540, Ah2G07830, Ah2G07950, Ah2G08000, Ah2G09780, Ah6G15240, Ah6G15300, Ah6G15310, Ah3G37190, Ah6G17040, Ah6G23470, Ah3G43430, Ah2G23700, Ah1G15850, Ah2G30580, Ah1G21230, Ah1G06330, Ah7G24250

Identifier: LIPAS-PWY
Synonyms: triacylglyceride degradation; triacylglycerol hydrolysis; lipolysis
Pathway class: Fatty Acid and Lipid Degradation
Linked pathways: a 1-monoglyceride -> monoacylglycerol metabolism; a triglyceride -> diacylglycerol and triacylglycerol biosynthesis
Evidence in the reference record: computational

Summary (from the reference record of this pathway):
Triacylglycerol (TAG) degradation is critical to many plants for which lipids rather than carbohydrates are the major seed storage reserves. The breakdown of the seed storage lipid provides carbon skeletons and energy that can drive postgerminative plant growth before the plant root system and photosynthetic capacity are fully established. TAG degradation occurs in the seed oil body where TAG is deposited and stored. The liberated free fatty acids are transported to glyoxysomes where they are converted to acetyl-CoAs via the beta oxidation pathway (fatty acid β-oxidation II (peroxisome)). The acetyl-CoAs are eventually converted to carbohydrates via glyoxylate cycle (superpathway of glyoxylate cycle and fatty acid degradation). It is generally thought that the hydrolytic attack of TAG primarily occurs at the sn-1 or sn-3 positions but not the sn-2 position. Sn-2 monoacylglycerols are naturally racemized to sn-1 monoacylglycerols to be completely hydrolyzed by monoacylglycerol lipases (pg255 in). Despite the importance of the pathway for plants, there is still not much known about the plant enzymes and genes of the pathway, especially di- and mono-acylglycerol lipases. To date, only an Arabidopsis triacylglycerol lipase has been biochemically and genetically proven to play a role in the breakdown of seed storage TAG during seed germination.
